Organism: Manihot esculenta
Source: MapMan bin assignment (MapMan store resource 540)

Genes assigned to this bin (1):
- psbC (photosystem II 44 kDa protein)

MapMan bin: Photosynthesis > photophosphorylation > photosystem II > PS-II complex > reaction center complex > component CP43/PsbC
Identifier: 1.1.1.2.1.4
Parent bin: Photosynthesis > photophosphorylation > photosystem II > PS-II complex > reaction center complex
